Lysine degradation - Bacillus paramycoides JYZ-SD5
KEGG pathway bpay00310
Organism: Bacillus paramycoides JYZ-SD5 (Prokaryotes > Bacteria > Bacilli > Caryophanales)
Projected from a reference pathway through KEGG orthologs, so not all of it need apply to this organism.
Only part of this genome's gene assignments is listed here.
Class: Metabolism > Amino acid metabolism

## Reactions
* Enzyme N6-(dihydrolipoyl)lysine => Enzyme N6-(lipoyl)lysine. Enzyme N6-(dihydrolipoyl)lysine + NAD+ <=> Enzyme N6-(lipoyl)lysine + NADH + H+ (R07618, EC 1.8.1.4). Catalysed by dihydrolipoyl dehydrogenase: lpdA (AAG068_13575), lpdA (AAG068_19910), lpdA (AAG068_20890).
